Glutathione metabolism - Telluria mixta
KEGG pathway tmj00480
Organism: Telluria mixta (Prokaryotes > Bacteria > Betaproteobacteria > Telluria)
Genes are placed on KEGG's reference pathway by orthology. The organism may not use every step.
Class: Metabolism > Metabolism of other amino acids

## Glutathione biosynthesis, glutamate => glutathione (module M00118, complete in this genome)
Step 1: L-Glutamate => gamma-L-Glutamyl-L-cysteine. ATP + L-Glutamate + L-Cysteine <=> ADP + Orthophosphate + gamma-L-Glutamyl-L-cysteine (R00894, EC 6.3.2.2). Catalysed by glutamate---cysteine ligase: gshA (P0M04_04760), gshA (P0M04_08575); glutamate---cysteine ligase / carboxylate-amine ligase: P0M04_01880, P0M04_12630.
Step 2: gamma-L-Glutamyl-L-cysteine => Glutathione. ATP + gamma-L-Glutamyl-L-cysteine + Glycine <=> ADP + Orthophosphate + Glutathione (R00497, EC 6.3.2.3). Catalysed by glutathione synthase: gshB (P0M04_04750).

## Further reactions
* 5-Oxoproline => L-Glutamate. ATP + 5-Oxoproline + 2 H2O <=> ADP + Orthophosphate + L-Glutamate (R00251, EC 3.5.2.9). Catalysed by 5-oxoprolinase (ATP-hydrolysing): P0M04_26955.
* Glutathione => Glutathione disulfide. Hydrogen peroxide + 2 Glutathione <=> Glutathione disulfide + 2 H2O (R00274, EC 1.11.1.9). Catalysed by glutathione peroxidase: P0M04_03975, P0M04_08820.
* Glutathione => Cys-Gly + L-Glutamate. Glutathione + H2O <=> Cys-Gly + L-Glutamate (R00494, EC 3.4.19.13). Catalysed by gamma-glutamyltranspeptidase / glutathione hydrolase: ggt (P0M04_00510), ggt (P0M04_03540).
* Cys-Gly => Glycine + L-Cysteine. Cys-Gly + H2O <=> L-Cysteine + Glycine (R00899, EC 3.4.11.1, 3.4.11.2). Catalysed by leucyl aminopeptidase: P0M04_00110, P0M04_01745; aminopeptidase N: pepN (P0M04_13750), pepN (P0M04_28365).
* Glutathione + L-Amino acid => (5-L-Glutamyl)-L-amino acid + Cys-Gly. Glutathione + L-Amino acid <=> Cys-Gly + (5-L-Glutamyl)-L-amino acid (R01262, EC 2.3.2.2). Catalysed by gamma-glutamyltranspeptidase / glutathione hydrolase: ggt.
* RX + Glutathione => R-S-Glutathione. RX + Glutathione <=> Halide + R-S-Glutathione (R03522, EC 2.5.1.18). Catalysed by glutathione S-transferase: P0M04_02770, P0M04_02960, P0M04_03610, P0M04_04670, P0M04_06085, P0M04_07755, P0M04_09345, P0M04_11145, P0M04_12200, P0M04_17975, P0M04_18520, P0M04_20560, P0M04_29960.
* R-S-Glutathione => R-S-Cysteinylglycine + L-Glutamate. R-S-Glutathione + H2O <=> R-S-Cysteinylglycine + L-Glutamate (R03916, EC 2.3.2.2). Catalysed by gamma-glutamyltranspeptidase / glutathione hydrolase: ggt.
* R-S-Cysteinylglycine => S-Substituted L-cysteine + Glycine. R-S-Cysteinylglycine + H2O <=> S-Substituted L-cysteine + Glycine (R04951, EC 3.4.11.1, 3.4.11.2). Catalysed by leucyl aminopeptidase: P0M04_00110, P0M04_01745; aminopeptidase N: pepN.
* Glutathione <=> Cys-Gly + 5-Oxoproline (R11861, EC 4.3.2.7). Catalysed by glutathione-specific gamma-glutamylcyclotransferase: P0M04_17825.
* Glutathione => Glutathione disulfide. 2 Glutathione + ROOH <=> Glutathione disulfide + H2O + ROH (R12578, EC 1.11.1.27). Catalysed by glutathione-dependent peroxiredoxin: P0M04_32105; glutaredoxin/glutathione-dependent peroxiredoxin: P0M04_03355.
* NADP+ => NADPH. Isocitrate + NADP+ <=> 2-Oxoglutarate + CO2 + NADPH + H+ (R00267, EC 1.1.1.42). Catalysed by isocitrate dehydrogenase: icd (P0M04_00215), P0M04_14365.
* NADP+ => NADPH. beta-D-Glucose 6-phosphate + NADP+ <=> D-Glucono-1,5-lactone 6-phosphate + NADPH + H+ (R02736, EC 1.1.1.363, 1.1.1.49). Catalysed by glucose-6-phosphate 1-dehydrogenase: zwf (P0M04_15625), zwf (P0M04_23930).
* Putrescine => Spermidine. S-Adenosylmethioninamine + Putrescine <=> 5'-Methylthioadenosine + Spermidine (R01920, EC 2.5.1.16). Catalysed by spermidine synthase: P0M04_31475.
* Cadaverine => Aminopropylcadaverine. S-Adenosylmethioninamine + Cadaverine <=> 5'-Methylthioadenosine + Aminopropylcadaverine (R08359, EC 2.5.1.16). Catalysed by spermidine synthase: P0M04_31475.

## Other genes on the map
* P0M04_11060: glutathione S-transferase N-terminal domain-containing protein

## Modules complete in this genome
* Glutathione biosynthesis, glutamate => glutathione (M00118)
